Model Exported from COBRA Toolbox (emilpaulitz/PCM): MetaCyc:L-tryptophan biosynthesis
Organism: Adiantum capillus-veneris
6 reactions and 10 genes.

1. Chorismate pyruvate-lyase (amino-accepting) (R00986), EC 4.1.3.27
   Glutamine + Chorismate → Pyruvate + Glutamate + H+, proton + Anthranilate  (chloroplast)
   Genes: (At1g24807 and At2g29690 and At3g55870 and At5g57890) or (At1g24909 and At2g29690 and At3g55870 and At5g57890) or (At1g25220 and At2g29690 and At3g55870 and At5g57890) or (At1g24807 and At2g29690 and At5g05730 and At5g57890) or (At1g24909 and At2g29690 and At5g05730 and At5g57890) or (At1g25220 and At2g29690 and At5g05730 and At5g57890)
   Note: GPR curated from Uniprot stating that this enzyme is aheterotetramer, and a phylogenetic tree from an MSA of allgenes from KEGG associated to this reaction to find out whichof the genes not manually curated in Uniprot is an isoform ofwhich manually curated subunit.

2. (1S,2R)-1-C-(indol-3-yl)glycerol 3-phosphate D-glyceraldehyde-3-phosphate-lyase (R02340), EC 4.2.1.20, 4.1.2.8
   Indoleglycerol phosphate ⇌ 2 H+, proton + Glyceraldehyde 3-phosphate + Indole  (chloroplast)
   Genes: (At3g54640 and lcl_JABFUD020000006.1_prot_KAI5078411.1_286) or (At3g54640 and lcl_JABFUD020000006.1_prot_KAI5078411.1_286)

3. N-(5-Phospho-beta-D-ribosyl)anthranilate ketol-isomerase (R03509), EC 5.3.1.24
   3 H+, proton + N-(5-Phospho-D-ribosyl)anthranilate → 1-(2-Carboxyphenylamino)-1-deoxy-D-ribulose 5-phosphate  (chloroplast)

4. 1-(2-Carboxyphenylamino)-1-deoxy-D-ribulose-5-phosphate carboxy-lyase(cyclizing) (R03508), EC 4.1.1.48
   1-(2-Carboxyphenylamino)-1-deoxy-D-ribulose 5-phosphate → H2O, water + CO2, carbon dioxide + Indoleglycerol phosphate  (chloroplast)

5. L-serine hydro-lyase (adding indole; L-tryptophan-forming) (R00674), EC 4.2.1.20
   Serine + Indole → H2O, water + L-Tryptophan  (chloroplast)
   Genes: (At3g54640 and lcl_JABFUD020000006.1_prot_KAI5078411.1_286) or (At3g54640 and lcl_JABFUD020000006.1_prot_KAI5078411.1_286)

6. N-(5-Phospho-D-ribosyl)anthranilate:pyrophosphate phosphoribosyl-transferase (R01073), EC 2.4.2.18
   Diphosphate, Pyrophosphate + N-(5-Phospho-D-ribosyl)anthranilate ⇌ Anthranilate + 5-Phosphoribosyl 1-pyrophosphate  (chloroplast)
   Genes: GOP47_0028868

Genes: At3g54640, lcl_JABFUD020000006.1_prot_KAI5078411.1_286, At1g24807, At2g29690, At3g55870, At5g57890, At1g24909, At1g25220, At5g05730, GOP47_0028868